Pathway: Ribosome - Qipengyuania rhodophyticola
KEGG pathway qip03010
Organism: Qipengyuania rhodophyticola (Prokaryotes > Bacteria > Alphaproteobacteria > Qipengyuania)
Projected from a reference pathway through KEGG orthologs, so not all of it need apply to this organism.
Only part of this genome's gene assignments is listed here.
Class: Genetic Information Processing > Translation

Genes:
rplK (ACFCXQ_01445): large subunit ribosomal protein L11 [K02867]
rplN (ACFCXQ_12390): large subunit ribosomal protein L14 [K02874]
rplP (ACFCXQ_12405): large subunit ribosomal protein L16 [K02878]
rplR (ACFCXQ_12360): large subunit ribosomal protein L18 [K02881]
rplX (ACFCXQ_12385): large subunit ribosomal protein L24 [K02895]
rpmB (ACFCXQ_03540): large subunit ribosomal protein L28 [K02902]
rpmE (ACFCXQ_09015): large subunit ribosomal protein L31 [K02909]
rpmG (ACFCXQ_04190): large subunit ribosomal protein L33 [K02913]
ykgO (ACFCXQ_05880): large subunit ribosomal protein L36 [K02919]
rpsA (ACFCXQ_11855): small subunit ribosomal protein S1 [K02945]
rpsL (ACFCXQ_12465): small subunit ribosomal protein S12 [K02950]
rpsN (ACFCXQ_12375): small subunit ribosomal protein S14 [K02954]
rpsS (ACFCXQ_12420): small subunit ribosomal protein S19 [K02965]
rpsG (ACFCXQ_12460): small subunit ribosomal protein S7 [K02992]
rpsH (ACFCXQ_12370): small subunit ribosomal protein S8 [K02994]
